L-phenylalanine biosynthesis in Polytolypa hystricis UAMH7299

Class: Amino-acid biosynthesis. Proteins placed by automatic annotation (unreviewed entries).

Sub-pathway: phenylpyruvate from prephenate
Step 1 of 1: prephenate dehydratase (EC 4.2.1.51). Genes: AJ80_07164 (A0A2B7XRI9)
  prephenate + H(+) = 3-phenylpyruvate + CO2 + H2O [RHEA:21648]
